Organism: Leptogranulimonas caecicola TOC12, genome GCF_023168405.1 (Actinomycetota); 5 of 12 orthologous groups of one pathway present.

- RlmK, 23S rRNA G2069 N7-methylase RlmK or C1962 C5-methylase RlmI (COG1092; EC 2.1.1.264): OR601_RS00545 (WP_265591824.1, 432 aa), OR601_RS03185 (WP_265592175.1, 859 aa)
- RlmL, 23S rRNA G2445 N2-methylase RlmL (COG0116; EC 2.1.1.173): OR601_RS03185 (WP_265592175.1, 859 aa)
- RlmN, 23S rRNA A2503 and tRNA A37 adenine C2-methylase RlmN (COG0820; EC 2.1.1.192): OR601_RS08570 (WP_265591734.1, 395 aa)
- RlhA, 23S rRNA C2501 and tRNA U34 5'-hydroxylation protein RlhA/YrrN/YrrO (COG0826): OR601_RS03240 (WP_265592186.1, 826 aa)
- RluA, 23S rRNA- or tRNA-specific pseudouridine synthase RluA (COG0564; EC 5.4.99.28;EC 5.4.99.29): OR601_RS03835 (WP_265592264.1, 342 aa), OR601_RS07060 (WP_265591505.1, 314 aa)
Not found in this genome: RlmE (COG0293), RlmF (COG3129), RlmH (COG1576), RlmJ (COG2961), RlmM (COG2933), MrnC (COG1939), YhaM (COG3481)

Pathway or system: 23S rRNA modification.
